Organism: Syncephalastrum racemosum. Proteins placed by automatic annotation (unreviewed entries).

Member: glycogen(starch) synthase (EC 2.4.1.11). Genes: BCR43DRAFT_487980 (A0A1X2HI28)
  [(1->4)-alpha-D-glucosyl](n) + UDP-alpha-D-glucose = [(1->4)-alpha-D-glucosyl](n+1) + UDP + H(+) [RHEA:18549]
Other members. Genes: BCR43DRAFT_488534 (A0A1X2HIR0)

Pathway: glycogen biosynthesis (glycan biosynthesis) in Syncephalastrum racemosum.
